1,4-dihydroxy-2-naphthoate biosynthesis in Ulvibacter litoralis

Class: Quinol/quinone metabolism. Proteins placed by automatic annotation (unreviewed entries).

Sub-pathway: 1,4-dihydroxy-2-naphthoate from chorismate
Step 2 of 7: 2-succinyl-5-enolpyruvyl-6-hydroxy-3-cyclohexene-1-carboxylic-acid synthase (EC 2.2.1.9). Genes: menD (SAMN05421855_104141, A0A1G7HKK1)
  isochorismate + 2-oxoglutarate + H(+) = 5-enolpyruvoyl-6-hydroxy-2-succinyl-cyclohex-3-ene-1-carboxylate + CO2 [RHEA:25593]
Step 6 of 7: 1,4-dihydroxy-2-naphthoyl-CoA synthase (EC 4.1.3.36). Genes: menB (SAMN05421855_104146, A0A1G7HK91)
  2-succinylbenzoyl-CoA + H(+) = 1,4-dihydroxy-2-naphthoyl-CoA + H2O [RHEA:26562]
